Hopanoid biosynthesis in Micromonospora sediminicola

Class: Secondary metabolite biosynthesis. Proteins placed by automatic annotation (unreviewed entries).

Other members. Genes: GA0070622_2496 (A0A1A9B944)
